Organism: Canis familiaris

Inferred computationally, by protein orthology, from the curated human pathway; names of forms and residue numbers follow that pathway's proteins.

Steps, following the curated links (steps without a link are placed after those that make their inputs):

(1) histidine => urocanate + NH4+
L-His -> NH4+ + UCA
Compartment: cytosol
Catalysed by: HAL, histidine ammonia-lyase activity (EC 4.3.1.3)
Where:
  L-His = L-histidine zwitterion
  UCA = trans-urocanate
References, PMID: 15806399
Follows, from another pathway: PQLC2 transports L-Arg,L-His,L-Lys from lysosomal lumen to cytosol
Followed by: step 2

(2) urocanate + H2O => 4-imidazolone-5-propanoate
UCA + H2O -> 4I-5PROA
Compartment: cytosol
Catalysed by: UROC1:NAD+, urocanate hydratase activity (EC 4.2.1.49)
Where:
  4I-5PROA = 3-(4-oxo-4,5-dihydro-1H-imidazol-5-yl)propanoate(1-)
  UROC1:NAD+ = complex of UROC1, NAD
References, PMID: 19304569, 15221005
Followed by: step 3

(3) 4-imidazolone-5-propanoate + H2O => N-formiminoglutamate
H2O + 4I-5PROA -> NF-Glu
Compartment: cytosol
Catalysed by: AMDHD1, hydrolase activity, acting on carbon-nitrogen (but not peptide) bonds, in cyclic amides (EC 3.5.2)
Where:
  NF-Glu = N-formimidoyl-L-glutamate(1-)
References, PMID: 15221005
Followed by: step 4

(4) N-formiminoglutamate + tetrahydrofolate => glutamate + 5-formiminotetrahydrofolate
THF + NF-Glu -> L-Glu + FITHF
Compartment: cytosol
Catalysed by: FTCD octamer, formimidoyltetrahydrofolate cyclodeaminase activity (EC 4.3.1.4)
Where:
  THF = (6S)-5,6,7,8-tetrahydrofolate(2-)
  L-Glu = L-glutamate(1-)
  FITHF = 5-formimidoyltetrahydrofolate(2-)
  FTCD octamer = complex of 8 FTCD
References, PMID: 12815595, 7901203, 10773664

(5) CARNS1 transforms ATP, L-His, b-Ala to CARN
L-His + ATP + b-Ala -> H+ + Pi + CARN + ADP
Compartment: cytosol
Catalysed by: CARNS1, carnosine synthase activity (EC 6.3.2.11)
Where:
  b-Ala = beta-alanine zwitterion
  CARN = carnosine zwitterion
References, PMID: 20097752
Followed by: step 6

(6) CARNMT1 methylates CARN to Anserine
SAM + CARN -> H+ + Anserine + SAH
Compartment: cytosol
Catalysed by: CARNMT1, carnosine N-methyltransferase activity (EC 2.1.1.22)
Where:
  SAM = S-adenosyl-L-methionine zwitterion
  Anserine = anserine zwitterion
  SAH = S-adenosyl-L-homocysteine zwitterion
References, PMID: 23705015, 24137022, 26001783

(7) H(+) + L-histidine => CO2 + histamine
L-His + H+ -> CO2 + Hist
Compartment: cytosol
Catalysed by: PXLP-K305-HDC dimer, histidine decarboxylase activity (EC 4.1.1.22)
Where:
  Hist = histaminium
  PXLP-K305-HDC dimer = complex of 2 PXLP-K305-HDC
  PXLP-K305-HDC: with N6-pyridoxal phosphate-L-lysine at 305
References, PMID: 1425659

Members (7): AMDHD1, CARNMT1, CARNS1, FTCD, HAL, HDC, UROC1

These steps make up the pathway: Histidine catabolism
Reactome R-CFA-70921; GO: L-histidine catabolic process (GO:0006548)

Part of: Amino acid and derivative metabolism

References, PMID: 5057083